Glyoxylate cycle in Tsukamurella tyrosinosolvens

Class: Carbohydrate metabolism. Proteins placed by automatic annotation (unreviewed entries).

Sub-pathway: (S)-malate from isocitrate
Step 2 of 2: malate synthase (EC 2.3.3.9). Genes: glcB (SAMN04489793_3380, A0A1H4VYG3)
  glyoxylate + acetyl-CoA + H2O = (S)-malate + CoA + H(+) [RHEA:18181]
